DTDP-L-rhamnose biosynthesis in Pseudomonas knackmussii B13

Class: Carbohydrate biosynthesis. Proteins placed by automatic annotation (unreviewed entries).

Member: dTDP-4-dehydrorhamnose 3,5-epimerase (EC 5.1.3.13). Genes: rmlC (PKB_5501, A0A024HPL3)
  dTDP-4-dehydro-6-deoxy-alpha-D-glucose = dTDP-4-dehydro-beta-L-rhamnose [RHEA:16969]
Member: dTDP-4-dehydrorhamnose reductase (EC 1.1.1.133). Genes: PKB_0676 (A0A024HBV0), rfbD (PKB_5499, A0A024HQ66)
  dTDP-beta-L-rhamnose + NADP(+) = dTDP-4-dehydro-beta-L-rhamnose + NADPH + H(+) [RHEA:21796]
